L-tryptophan degradation via pyruvate pathway in Xenorhabdus khoisanae

Class: Amino-acid degradation. Proteins placed by automatic annotation (unreviewed entries).

Sub-pathway: indole and pyruvate from L-tryptophan
Step 1 of 1: tryptophanase (EC 4.1.99.1). Genes: tnaA (AB204_17120, A0A0J5FP95)
  L-tryptophan + H2O = indole + pyruvate + NH4(+) [RHEA:19553]
